SMAD4
Organism: Homo sapiens

Predicted complexes listed under this subunit:
1. THAP12, SMAD4, LHX4 [hu.MAP]
2. SMAD4, LHX4 [hu.MAP, hu.MAP2]
3. ALDOA, SMAD4, LHX4, NLRP3 [hu.MAP2]
4. SKI, SKIL, GATA2, SMAD4, JMJD1C, MPND [hu.MAP3]
5. RGS10, SKI, SKIL, SMAD4, JMJD1C, SMAD2, MPND [hu.MAP3]